Dimethylallyl diphosphate biosynthesis in Cajanus cajan

Class: Isoprenoid biosynthesis. Proteins placed by automatic annotation (unreviewed entries).

Other members. Genes: KK1_018756 (A0A151TAV8)
